Organism: Grus americana. Proteins placed by automatic annotation (unreviewed entries).

Sub-pathway: betaine aldehyde from choline (cytochrome c reductase route)
Step 1 of 1: choline dehydrogenase (EC 1.1.99.1). Genes: Chdh (GRUAME_R05607, A0A850TS33)
  choline + A = betaine aldehyde + AH2 [RHEA:17433]

Pathway: betaine biosynthesis via choline pathway (amine and polyamine biosynthesis) in Grus americana.
